Fatty acids biosynthesis in Sneathiella aquimaris 216LB-ZA1-12

Genome GCF_026409565.1 (Alphaproteobacteria); 15 of 15 orthologous groups present.

- AccA, Acetyl-CoA carboxylase alpha subunit (COG0825; EC 6.4.1.2): OIR97_RS05055 (WP_169544504.1, 317 aa)
- AccB, Biotin carboxyl carrier protein (COG0511): OIR97_RS05735 (WP_219821668.1, 74 aa), OIR97_RS09860 (WP_267177709.1, 154 aa), OIR97_RS10360 (WP_169545558.1, 467 aa)
- AccC, Biotin carboxylase (COG0439; EC 6.3.4.14): OIR97_RS09855 (WP_267177708.1, 447 aa)
- AccD, Acetyl-CoA carboxylase beta subunit (COG0777; EC 6.4.1.2): OIR97_RS00360 (WP_169543776.1, 315 aa)
- FabD, Malonyl CoA-acyl carrier protein transacylase (COG0331; EC 2.3.1.39): OIR97_RS07480 (WP_169544946.1, 317 aa)
- FabH, 3-oxoacyl-[acyl-carrier-protein] synthase III (COG0332; EC 2.3.1.41;EC 2.3.1.180): OIR97_RS07090 (WP_181017902.1, 323 aa)
- FabG, 3-oxoacyl-[acyl-carrier-protein] reductase (COG1028; EC 1.1.1.100): OIR97_RS01565 (WP_169543974.1, 245 aa), OIR97_RS02975 (WP_169544219.1, 253 aa), OIR97_RS03255 (WP_169546244.1, 253 aa), OIR97_RS03585 (WP_169546305.1, 252 aa), OIR97_RS03995 (WP_169546444.1, 261 aa), OIR97_RS05060 (WP_169544505.1, 279 aa), OIR97_RS06470 (WP_169544764.1, 260 aa), OIR97_RS06620 (WP_169544793.1, 255 aa), OIR97_RS06945 (WP_169544856.1, 248 aa), OIR97_RS07420 (WP_169544934.1, 233 aa), OIR97_RS07485 (WP_169544947.1, 245 aa), OIR97_RS09440 (WP_169545394.1, 295 aa), OIR97_RS09795 (WP_169545459.1, 259 aa), OIR97_RS10060 (WP_169545502.1, 252 aa), OIR97_RS10105 (WP_169545511.1, 255 aa), OIR97_RS10805 (WP_169545635.1, 231 aa), OIR97_RS10915 (WP_169545656.1, 259 aa), OIR97_RS11220 (WP_169545716.1, 263 aa), OIR97_RS11250 (WP_169545722.1, 255 aa), OIR97_RS11705 (WP_219821753.1, 306 aa), OIR97_RS12505 (WP_169546043.1, 306 aa), OIR97_RS12890 (WP_219821764.1, 298 aa), OIR97_RS13010 (WP_169546138.1, 243 aa), OIR97_RS13955 (WP_169542868.1, 239 aa), OIR97_RS14345 (WP_169542938.1, 245 aa), OIR97_RS14940 (WP_169543040.1, 246 aa), OIR97_RS15290 (WP_169543103.1, 256 aa), OIR97_RS15970 (WP_169543220.1, 249 aa), OIR97_RS16155 (WP_169543255.1, 288 aa), OIR97_RS16300 (WP_169543281.1, 252 aa), OIR97_RS17240 (WP_169543451.1, 257 aa), OIR97_RS17375 (WP_169543474.1, 240 aa), OIR97_RS17770 (WP_181017844.1, 256 aa), OIR97_RS18145 (WP_169543608.1, 269 aa), OIR97_RS18155 (WP_169543610.1, 260 aa), OIR97_RS18220 (WP_169543622.1, 257 aa), OIR97_RS18460 (WP_169543667.1, 253 aa)
- FabA, 3-hydroxymyristoyl/3-hydroxydecanoyl-[acyl carrier protein] dehydratase (COG0764; EC 4.2.1.59): OIR97_RS10475 (WP_169545580.1, 154 aa)
- FabI, Enoyl-[acyl-carrier-protein] reductase (COG0623; EC 1.3.1.9): OIR97_RS12840 (WP_267177725.1, 274 aa)
- FabB, 3-oxoacyl-[acyl-carrier-protein] synthase (COG0304; EC 2.3.1.41): OIR97_RS07495 (WP_169544949.1, 419 aa)
- PaaJ, Acetyl-CoA acetyltransferase (COG0183; EC 2.3.1.9): OIR97_RS03555 (WP_169546300.1, 401 aa), OIR97_RS04365 (WP_169546376.1, 378 aa), OIR97_RS06450 (WP_169544760.1, 395 aa), OIR97_RS10865 (WP_169545646.1, 400 aa), OIR97_RS16225 (WP_219821568.1, 402 aa), OIR97_RS16245 (WP_169543271.1, 378 aa), OIR97_RS17115 (WP_169543427.1, 394 aa), OIR97_RS17250 (WP_169543453.1, 389 aa), OIR97_RS17380 (WP_181017841.1, 390 aa), OIR97_RS18210 (WP_169543620.1, 390 aa)
- FadB, 3-hydroxyacyl-CoA dehydrogenase (COG1250; EC 1.1.1.35): OIR97_RS00455 (WP_169543793.1, 503 aa), OIR97_RS06250 (WP_169544723.1, 438 aa), OIR97_RS12010 (WP_169545951.1, 692 aa), OIR97_RS16220 (WP_169543268.1, 711 aa), OIR97_RS16240 (WP_169543270.1, 777 aa), OIR97_RS17130 (WP_169543430.1, 290 aa)
- CaiD, Enoyl-CoA hydratase/carnithine racemase (COG1024; EC 4.2.1.17;EC 4.2.1.149): OIR97_RS01855 (WP_169544030.1, 258 aa), OIR97_RS02375 (WP_169544112.1, 260 aa), OIR97_RS03005 (WP_169544224.1, 286 aa), OIR97_RS06480 (WP_169544766.1, 264 aa), OIR97_RS06960 (WP_219821682.1, 354 aa), OIR97_RS06970 (WP_219821683.1, 264 aa), OIR97_RS07150 (WP_219821686.1, 269 aa), OIR97_RS08330 (WP_169545194.1, 255 aa), OIR97_RS09580 (WP_169545417.1, 266 aa), OIR97_RS10560 (WP_169545594.1, 553 aa), OIR97_RS10855 (WP_169545645.1, 261 aa), OIR97_RS11055 (WP_169545684.1, 260 aa), OIR97_RS12010 (WP_169545951.1, 692 aa), OIR97_RS12805 (WP_169546101.1, 262 aa), OIR97_RS12895 (WP_169546116.1, 265 aa), OIR97_RS13875 (WP_169542855.1, 253 aa), OIR97_RS14730 (WP_169543003.1, 267 aa), OIR97_RS16120 (WP_267177735.1, 292 aa), OIR97_RS16185 (WP_267177736.1, 288 aa), OIR97_RS16220 (WP_169543268.1, 711 aa), OIR97_RS16240 (WP_169543270.1, 777 aa), OIR97_RS16930 (WP_169543393.1, 286 aa), OIR97_RS17030 (WP_169543412.1, 256 aa), OIR97_RS17655 (WP_169543524.1, 252 aa), OIR97_RS18180 (WP_169543615.1, 259 aa), OIR97_RS18245 (WP_169543627.1, 265 aa), OIR97_RS18450 (WP_169543665.1, 270 aa), OIR97_RS18490 (WP_169543673.1, 271 aa), OIR97_RS18675 (WP_169543707.1, 258 aa)
- CaiA, Acyl-CoA dehydrogenase (COG1960; EC 1.3.99.-): OIR97_RS03485 (WP_169546287.1, 388 aa), OIR97_RS03580 (WP_169546304.1, 381 aa), OIR97_RS04445 (WP_169546360.1, 403 aa), OIR97_RS05165 (WP_169544525.1, 400 aa), OIR97_RS05555 (WP_169544597.1, 401 aa), OIR97_RS05755 (WP_169544634.1, 601 aa), OIR97_RS06150 (WP_169544706.1, 381 aa), OIR97_RS06445 (WP_267177822.1, 387 aa), OIR97_RS06455 (WP_169544761.1, 377 aa), OIR97_RS06955 (WP_169544858.1, 383 aa), OIR97_RS06985 (WP_169544862.1, 399 aa), OIR97_RS09365 (WP_169545381.1, 382 aa), OIR97_RS11110 (WP_169545695.1, 398 aa), OIR97_RS11690 (WP_169545894.1, 385 aa), OIR97_RS12905 (WP_169546118.1, 599 aa), OIR97_RS13765 (WP_169542836.1, 595 aa), OIR97_RS13770 (WP_169542837.1, 595 aa), OIR97_RS15430 (WP_169543126.1, 384 aa), OIR97_RS15850 (WP_169543197.1, 373 aa), OIR97_RS16070 (WP_169543240.1, 375 aa), OIR97_RS16075 (WP_169543241.1, 398 aa), OIR97_RS16165 (WP_169543257.1, 386 aa), OIR97_RS16175 (WP_169543259.1, 384 aa), OIR97_RS16230 (WP_219821569.1, 378 aa), OIR97_RS16235 (WP_169543269.1, 596 aa), OIR97_RS16665 (WP_169543341.1, 372 aa), OIR97_RS17175 (WP_169543439.1, 559 aa), OIR97_RS18215 (WP_169543621.1, 388 aa), OIR97_RS18445 (WP_169543664.1, 381 aa)
- AcpP, Acyl carrier protein (COG0236): OIR97_RS05950 (WP_169544670.1, 80 aa), OIR97_RS07490 (WP_169544948.1, 77 aa)
